L-phenylalanine biosynthesis in Desulfotignum phosphitoxidans DSM 13687

Class: Amino-acid biosynthesis. Proteins placed by automatic annotation (unreviewed entries).

Other members. Genes: pheA (Dpo_3c00840, S0G5T6)
